Reactions with no subsystem in Thaumasiovibrio occultus C4II189
Subsystem of EMBL GEMs Thaumasiovibrio occultus C4II189, a genome-scale metabolic model of Thaumasiovibrio occultus C4II189. It holds 15 reactions and 14 genes.

- H+ + NADH + Ammonium + Pyruvate -> L-Alanine + H2O + NAD+ in the cytosol. L-alanine dehydrogenase (EC 1.4.1.1), encoded by WP_086938882.1.
- 0.000215957 10-Formyltetrahydrofolate + 0.497466 L-Alanine + 0.000215957 S-Adenosyl-L-methionine + 0.286451 L-Arginine + 0.233442 L-Asparagine + 0.233442 L-Aspartate + 52.4155 ATP + 0.00504062 Calcium + 0.00504062 Chloride + 0.000557809 CoA + 9.68419e-05 Co2+ + 0.129292 CTP + 0.000686609 Cu2+ + 0.0886878 L-Cysteine + 0.0253397 DATP + 0.0261638 DCTP + 0.0261638 DGTP + 0.0253397 DTTP + 0.000215957 FAD + 0.00650293 Fe2+ + 0.00756142 Fe3+ + 0.254849 L-Glutamine + 0.254849 L-Glutamate + 0.59329 Glycine + 0.208303 GTP + 47.0666 H2O + 0.0917461 L-Histidine + 0.281354 L-Isoleucine + 0.189029 Potassium + 0.436303 L-Leucine + 0.332324 L-Lysine + 0.148832 L-Methionine + 0.00840103 Magnesium + 0.000215957 5,10-Methylenetetrahydrofolate + 0.000669178 Mn2+ + 9.68419e-05 Menaquinol 8 + 0.00177318 NAD+ + 0.000432883 NADP+ + 0.179414 L-Phenylalanine + 0.214074 L-Proline + 0.000215957 Pyridoxal 5'-phosphate + 0.000215957 Riboflavin + 0.208977 L-Serine + 0.004201 Sulfate + 0.000215957 5,6,7,8-Tetrahydrofolate + 0.000215957 Thiamine diphosphate + 0.245675 L-Threonine + 0.0550478 L-Tryptophan + 0.133541 L-Tyrosine + 0.0968419 Undecaprenyl-diphospho-N-acetylmuramoyl-(N-acetylglucosamine)-L-ala-D-glu-meso-2,6-diaminopimeloyl-D-ala-D-ala + 0.139553 UTP + 0.409798 L-Valine + 0.000330231 Zinc -> 52.2462 ADP + 52.2462 H+ + 52.242 Phosphate + 0.749462 Diphosphate in the cytosol. Biomass reaction, no gene assigned.
- 2 S-Adenosyl-L-methionine + Coproporphyrinogen III + 2 NADPH + 2 Ferredoxin (oxidized form 4:2) -> 2 CO2 + 2 5'-Deoxyadenosine + 2 H+ + 2 L-Methionine + 2 NADP+ + Protoporphyrinogen IX + 2 Ferredoxin (reduced form 4:2) in the cytosol. Oxygen Independent coproporphyrinogen-III oxidase, encoded by WP_086939437.1.
- (S)-3-Hydroxydodecanoyl-CoA <-> H2O + Trans Dodec 2 enoyl CoA in the cytosol. 3 hydroxyacyl CoA dehydratase  3 hydroxydodecanoyl CoA, encoded by WP_086938236.1.
- H+ + NADPH + Flavodoxin (oxidized) - obsolete -> NADP+ + Flavodoxin (reduced) - obsolete in the cytosol. Flavodoxin reductase (NADPH) (EC 1.19.1.1, 1.19.1.), encoded by (WP_086937780.1 and WP_086940639.1) or (WP_086937780.1 and WP_086940807.1).
- Glutaredoxin (oxidized) + 2 Reduced glutathione -> Glutaredoxin (reduced) + Oxidized glutathione in the cytosol. Glutaredoxin reductase (EC 1.8.4.2), encoded by WP_086938112.1 or WP_086938936.1 or WP_086940564.1.
- 2 Reduced glutathione + S-Sulfo-L-cysteine <-> L-Cysteine + Oxidized glutathione + H+ + Sulfite in the cytosol. SCYSSL, no gene assigned.
- (S)-2-Acetolactate + H+ + NADPH -> (R)-2,3-Dihydroxy-3-methylbutanoate + NADP+ in the cytosol. Acetohydroxy acid isomeroreductase (EC 1.1.1.86), encoded by WP_086939271.1.
- 3-Oxohexanoyl-CoA + CoA -> Acetyl-CoA + Butanoyl-CoA in the cytosol. 3-ketoacyl-CoA thiolase (EC 2.3.1.9), encoded by WP_086938238.1 or WP_086941073.1 or WP_086941178.1.
- 3-Oxooctanoyl-CoA + CoA -> Acetyl-CoA + Hexanoyl-CoA (n-C6:0CoA) in the cytosol. 3-ketoacyl-CoA thiolase (EC 2.3.1.9), encoded by WP_086941073.1 or WP_086941178.1.
- 3-Oxodecanoyl-CoA + CoA -> Acetyl-CoA + Octanoyl-CoA (n-C8:0CoA) in the cytosol. 3-ketoacyl-CoA thiolase (EC 2.3.1.9), encoded by WP_086941073.1 or WP_086941178.1.
- 3-Oxododecanoyl-CoA + CoA -> Acetyl-CoA + Decanoyl-CoA (n-C10:0CoA) in the cytosol. 3-ketoacyl-CoA thiolase (EC 2.3.1.9), encoded by WP_086941073.1 or WP_086941178.1.
- 3-Oxotetradecanoyl-CoA + CoA -> Acetyl-CoA + Dodecanoyl-CoA (n-C12:0CoA) in the cytosol. 3-ketoacyl-CoA thiolase (EC 2.3.1.9), encoded by WP_086941073.1 or WP_086941178.1.
- 3-Oxohexadecanoyl-CoA + CoA -> Acetyl-CoA + Tetradecanoyl-CoA (n-C14:0CoA) in the cytosol. 3-ketoacyl-CoA thiolase (EC 2.3.1.9), encoded by WP_086941073.1 or WP_086941178.1.
- H2O + Phosphonate -> H2 + Phosphate in the periplasm. Phosphonate hydrogenase (periplasm), encoded by WP_086937758.1.

Genes: WP_086938882.1, WP_086939437.1, WP_086938236.1, WP_086937780.1, WP_086940639.1, WP_086940807.1, WP_086938112.1, WP_086938936.1, WP_086940564.1, WP_086939271.1, WP_086938238.1, WP_086941073.1, WP_086941178.1, WP_086937758.1